Pathway: Polyketide sugar unit biosynthesis - Novosphingobium pentaromativorans
KEGG pathway npn00523
Organism: Novosphingobium pentaromativorans (Prokaryotes > Bacteria > Alphaproteobacteria > Novosphingobium)
Genes are placed on KEGG's reference pathway by orthology. The organism may not use every step.
Class: Metabolism > Metabolism of terpenoids and polyketides

## dTDP-L-Rha biosynthesis, Glc-1P => dTDP-L-Rha (module M00793, complete in this genome)
1) D-Glucose 1-phosphate => dTDP-glucose. dTTP + D-Glucose 1-phosphate <=> Diphosphate + dTDP-glucose (R02328, EC 2.7.7.24). Catalysed by glucose-1-phosphate thymidylyltransferase: JI59_26120, JI59_25935.
2) dTDP-glucose => dTDP-4-oxo-6-deoxy-D-glucose. dTDP-glucose <=> dTDP-4-oxo-6-deoxy-D-glucose + H2O (R06513, EC 4.2.1.46). Catalysed by dTDP-glucose 4,6-dehydratase: JI59_26110, JI59_25925.
3) dTDP-4-oxo-6-deoxy-D-glucose <=> dTDP-4-dehydro-beta-L-rhamnose (R06514, EC 5.1.3.13). Catalysed by dTDP-4-dehydrorhamnose 3,5-epimerase: JI59_26105, JI59_25920.
4) dTDP-4-dehydro-beta-L-rhamnose => dTDP-L-rhamnose. dTDP-L-rhamnose + NADP+ <=> dTDP-4-dehydro-beta-L-rhamnose + NADPH + H+ (R02777, EC 1.1.1.133). Catalysed by dTDP-4-dehydrorhamnose reductase: JI59_26115, JI59_25930.

## Compounds on the reference map, across all species
D-Glucose 1-phosphate; dTDP-4-dehydro-beta-L-rhamnose; dTDP-glucose; dTDP-6-deoxy-beta-L-talose; dTDP-L-rhamnose; dTDP-4-amino-4,6-dideoxy-D-glucose; dTDP-D-glucuronate; dTDP-3,4-dioxo-2,6-dideoxy-D-glucose; dTDP-D-fucose; dTDP-4-dimethylamino-4,6-dideoxy-5-C-methyl-D-allose; dTDP-4-oxo-5-C-methyl-L-rhamnose; dTDP-4-amino-4,6-dideoxy-5-C-methyl-D-allose; dTDP-4-oxo-6-deoxy-D-glucose; dTDP-3-oxo-6-deoxy-D-glucose; dTDP-3-oxo-4,6-dideoxy-D-glucose; dTDP-3-amino-3,4,6-trideoxy-D-glucose; dTDP-D-desosamine; dTDP-6-deoxy-D-allose; dTDP-3-methyl-4-oxo-2,6-dideoxy-L-allose; dTDP-L-mycarose; Maltol; dTDP-L-megosamine; dTDP-L-olivose; dTDP-L-oleandrose; dTDP-4-oxo-2,6-dideoxy-D-glucose; dTDP-3-amino-3,6-dideoxy-D-glucose; dTDP-4-oxo-6-deoxy-D-allose; dTDP-4-oxo-2,6-dideoxy-L-mannose; dTDP-4-oxo-2,6-dideoxy-D-allose; dTDP-D-mycaminose; dTDP-3-amino-2,3,6-trideoxy-4-keto-D-glucose; dTDP-5-dimethyl-L-lyxose; dTDP-3-oxo-2,6-dideoxy-D-glucose; dTDP-2,6-dideoxy-D-kanosamine; dTDP-D-angolosamine; dTDP-4-oxo-2,3,6-trideoxy-D-glucose; dTDP-4-amino-2,3,4,6-tetradeoxy-D-glucose; dTDP-D-forosamine; dTDP-3-methyl-4-oxo-2,6-dideoxy-D-glucose; dTDP-3-amino-3,6-dideoxy-alpha-D-galactopyranose; dTDP-3-dimethylamino-3,6-dideoxy-alpha-D-galactopyranose; dTDP-3-dehydro-6-deoxy-alpha-D-galactopyranose; dTDP-3-acetamido-3,6-dideoxy-alpha-D-galactopyranose; dTDP-alpha-D-fucofuranose; dTDP-3-O-methyl-4-oxo-2,6-dideoxy-L-mannose; dTDP-3-N,N-dimethylamino-2,3,6-trideoxy-4-keto-D-glucose; dTDP-3-N,N-dimethylamino-4-oxo-2,3,6-trideoxy-L-allose; dTDP-4-hydroxyamino-4,6-dideoxy-alpha-D-glucose; dTDP-4-deoxy-4-thio-alpha-D-digitoxose; dTDP-3-O-methyl-beta-L-rhamnose; dTDP-4-oxo-alpha-D-xylose; dTDP-4-oxo-2-deoxy-alpha-D-pentos-2-ene; dTDP-4-oxo-2-deoxy-beta-L-xylose; dTDP-4-amino-2,4-dideoxy-beta-L-xylose; dTDP-4-methylamino-2,4-dideoxy-beta-L-xylose; dTDP-4-ethylamino-3-O-methyl-2,4-dideoxy-L-threo-pentopyranose; dTDP-3-methyl-4-oxo-alpha-D-ribopyranose; dTDP-madurosamine

## Modules complete in this genome
* dTDP-L-Rha biosynthesis, Glc-1P => dTDP-L-Rha (M00793)

## Related pathways
* Novobiocin biosynthesis; Amino sugar and nucleotide sugar metabolism; Streptomycin biosynthesis; Biosynthesis of enediyne antibiotics
